Type X secretion system: orthologous groups in bacteria and archaea

Protein families (COGs) that take part:

- ChiW (COG6077): Type X secretion system holin-like component ChiW. Category: Intracellular trafficking, secretion, and vesicular transport. Found in 45 of 2296 genomes (most in Gammaproteobacteria 44, Betaproteobacteria 1). PMID:25488919;32885520
- ChiX (COG6078): Type X secretion system peptidoglycan hydrolase component ChiX. Category: Intracellular trafficking, secretion, and vesicular transport. Found in 429 of 2296 genomes (most in Alphaproteobacteria 66, Actinomycetota 64, Gammaproteobacteria 51, Betaproteobacteria 49). PMID:25488919;32885520. PDB 5OPZ
- ChiY (COG6079): Type X secretion system inner membrane spanin ChiY, DUF2570 family. Category: Intracellular trafficking, secretion, and vesicular transport. Found in 17 of 2296 genomes (most in Gammaproteobacteria 14, Betaproteobacteria 2, Thermodesulfobacteriota 1). PMID:25488919;32885520
- ChiZ (COG6080): Type X secretion system outer membrane spanin ChiZ, Rz/Rz1 lysis system gene LysC. Category: Intracellular trafficking, secretion, and vesicular transport. Found in 24 of 2296 genomes (most in Gammaproteobacteria 23, Alphaproteobacteria 1). PMID:17900620;25488919;32885520
- LydA (COG6081): LydA family holin, phage or type X secretion system component. Category: Intracellular trafficking, secretion, and vesicular transport. Found in 49 of 2296 genomes (most in Gammaproteobacteria 27, Alphaproteobacteria 9, Betaproteobacteria 7, Campylobacterota 4). PMID:32885520
- ZliS (COG3926): Type X secretion system component, combines lysozyme-like N-acetylmuramidase GH108 and peptidoglycan hydrolase domains. Category: Intracellular trafficking, secretion, and vesicular transport. Found in 257 of 2296 genomes (most in Alphaproteobacteria 136, Gammaproteobacteria 46, Bacteroidota 21, Betaproteobacteria 20). PMID:16155206. PDB 2IKB
